One subsystem of 451644.16 (emmamglass/ProbioticsAndWomensHealth), a genome-scale metabolic model of Mycolicibacterium senegalense: 11 reactions and 40 genes.
The model file names no subsystems; reactions are grouped by the subsystem or pathway that their identifiers have in BiGG, VMH, KEGG or MetaCyc, so a group may be only a fragment of its pathway.
The model names genes by KEGG entries, such as micc:AUP74_02000. These are probably homologs, not this organism's own genes.

reaction | equation | compartment | EC | gene rule | PMID
Demethylcitalopram:Oxygen Oxidoreductase(Deaminating)(Flavin-Containing) | Demethylcitalopram + H2O + O2 -> Methanamine + Citalopram aldehyde + H2O2 | cytosol | 1.4.3.4 | micc:AUP74_02000 or mft:XA26_34530 or mft:XA26_20340 or sgs:AVL59_19600 or mmal:CKJ54_00815 | -
Citalopram:oxygen oxidoreductase(deaminating)(flavin-containing) | Citalopram + H2O + O2 <-> (CH3)2NH + H2O2 + Citalopram aldehyde | cytosol | 1.4.3.4 | micc:AUP74_02000 or mft:XA26_34530 or mft:XA26_20340 or sgs:AVL59_19600 or mmal:CKJ54_00815 | -
Didemethylcitalopram:Oxygen Oxidoreductase(Deaminating)(Flavin-Containing) | Didemethylcitalopram + H2O + O2 -> NH3 + H2O2 + Citalopram aldehyde | cytosol | 1.4.3.4 | micc:AUP74_02000 or mft:XA26_34530 or mft:XA26_20340 or sgs:AVL59_19600 or mmal:CKJ54_00815 | -
2-phenyl-1,3-propanediol monocarbamate:NAD+ oxidoreductase | 2-Phenyl-1,3-propanediol monocarbamate + NAD <-> 3-Carbamoyl-2-phenylpropionaldehyde + NADH + H+ | cytosol | 1.1.1.1 | mft:XA26_33660 or bts:Btus_1061 or msm:MSMEG_2048 or myv:G155_05085 or bxe:Bxe_B2518 or hya:HY04AAS1_1631 or reh:H16_B0517 or msm:MSMEG_6616 or mfj:MFLOJ_58300 or rav:AAT18_15885 or bxe:Bxe_B2357 or reh:H16_B1699 or alo:CRK58325 or efl:EF62_0496 or msm:MSMEG_0127 or mrh:MycrhN_5192 or myv:G155_00805 or msm:MSMEG_1138 or rrz:CS378_05535 or mft:XA26_38970 or ppq:PPSQR21_025320 or msm:MSMEG_3464 or mphl:MPHLCCUG_04232 or nah:F5544_23755 or lbj:LBJ_2359 or mdx:BTO20_12475 or halr:EFA46_010005 | -
3-carbamoyl-2-phenylpropionaldehyde:NAD+ oxidoreductase | H2O + NAD + 3-Carbamoyl-2-phenylpropionaldehyde <-> 3-Carbamoyl-2-phenylpropionic acid + NADH + 2 H+ | cytosol | 1.2.1.5 | roa:Pd630_LPD05887 | -
4-hydroxy-5-phenyltetrahydro-1,3-oxazin-2-one:NAD+ oxidoreductase | 4-Hydroxy-5-phenyltetrahydro-1,3-oxazin-2-one + NAD -> 5-Phenyl-1,3-oxazinane-2,4-dione + NADH + H+ | cytosol | 1.1.1.1 | mft:XA26_33660 or bts:Btus_1061 or msm:MSMEG_2048 or myv:G155_05085 or bxe:Bxe_B2518 or hya:HY04AAS1_1631 or reh:H16_B0517 or msm:MSMEG_6616 or mfj:MFLOJ_58300 or rav:AAT18_15885 or bxe:Bxe_B2357 or reh:H16_B1699 or alo:CRK58325 or efl:EF62_0496 or msm:MSMEG_0127 or mrh:MycrhN_5192 or myv:G155_00805 or msm:MSMEG_1138 or rrz:CS378_05535 or mft:XA26_38970 or ppq:PPSQR21_025320 or msm:MSMEG_3464 or mphl:MPHLCCUG_04232 or nah:F5544_23755 or lbj:LBJ_2359 or mdx:BTO20_12475 or halr:EFA46_010005 | -
alcophosphamide:NAD+ oxidoreductase | Aldophosphamide + NADH + H+ <-> Alcophosphamide + NAD | cytosol | 1.1.1.1 | mft:XA26_33660 or bts:Btus_1061 or msm:MSMEG_2048 or myv:G155_05085 or bxe:Bxe_B2518 or hya:HY04AAS1_1631 or reh:H16_B0517 or msm:MSMEG_6616 or mfj:MFLOJ_58300 or rav:AAT18_15885 or bxe:Bxe_B2357 or reh:H16_B1699 or alo:CRK58325 or efl:EF62_0496 or msm:MSMEG_0127 or mrh:MycrhN_5192 or myv:G155_00805 or msm:MSMEG_1138 or rrz:CS378_05535 or mft:XA26_38970 or ppq:PPSQR21_025320 or msm:MSMEG_3464 or mphl:MPHLCCUG_04232 or nah:F5544_23755 or lbj:LBJ_2359 or mdx:BTO20_12475 or halr:EFA46_010005 | -
4-Glutathionyl Cyclophosphamide Hydrolase | GSH + Aldophosphamide <-> 4-Glutathionyl cyclophosphamide + H2O | cytosol | 2.5.1.18 | app:CAP2UW1_3233 or ccup:BKK81_23820 or abs:AZOBR_p1130155 or bbt:BBta_6889 or syx:SynWH7803_1528 | -
tamoxifen,NADPH:oxygen oxidoreductase (N-oxide-forming) | Tamoxifen + NADPH + O2 <-> Tamoxifen N-oxide + H2O + NADP | cytosol | 1.14.13.8 | lbi:LEPBI_I0245 or boz:DBV39_02505 | -
carboxyphosphamide:NAD+ oxidoreductase | H2O + NAD + Aldophosphamide <-> Carboxyphosphamide + NADH + 2 H+ | cytosol | 1.2.1.5 | roa:Pd630_LPD05887 | -
carboxyphosphamide:NADP+ oxidoreductase | H2O + NADP + Aldophosphamide <-> NADPH + 2 H+ + Carboxyphosphamide | cytosol | 1.2.1.5 | roa:Pd630_LPD05887 | -

Subsystem: Drug metabolism - cytochrome P450